CTP biosynthesis via de novo pathway in Anaerococcus octavius

Class: Pyrimidine metabolism. Proteins placed by automatic annotation (unreviewed entries).

Sub-pathway: UDP from UMP (UMPK route)
Step 1 of 1: UMP kinase (EC 2.7.4.22). Genes: pyrH (CYJ34_07225, A0A2I1M6P2)
  UMP + ATP = UDP + ADP [RHEA:24400]
